Tyrosine metabolism in Nocardia inohanensis NBRC 100128
Subsystem of EMBL GEMs Nocardia inohanensis NBRC 100128, a genome-scale metabolic model of Nocardia inohanensis NBRC 100128. It holds 7 reactions and 6 genes.
The model file names no subsystems; reactions are grouped by the subsystem or pathway that their identifiers have in BiGG, VMH, KEGG or MetaCyc, so a group may be only a fragment of its pathway.

1. 4 Hydroxyphenylpyruvateoxygen oxidoreductase, EC 1.13.11.27
   3-(4-Hydroxyphenyl)pyruvate + O2 -> CO2 + Homogentisate  (cytosol)
   Genes: WP_067816101.1

2. Homogentisateoxygen 1 2 oxidoreductase  decyclizing, EC 1.13.11.5
   O2 + Homogentisate -> H+ + 4 Maleylacetoacetate  (cytosol)
   Genes: WP_067830619.1

3. Maleylacetoacetate isomerase, EC 5.2.1.2
   4 Maleylacetoacetate -> 4 Fumarylacetoacetate  (cytosol)

4. Fumarylacetoacetase, EC 3.7.1.2
   H2O + 4 Fumarylacetoacetate -> Acetoacetate + Fumarate + H+  (cytosol)
   Genes: WP_067830617.1

5. 5 carboxymethyl 2 hydroxymuconate delta isomerase, EC 5.3.3.10
   5-Carboxymethyl-2-hydroxymuconate -> 5-Carboxy-2-oxohept-3-enedioate  (cytosol)

6. 2-hydroxyhepta-2,4-diene-1,7-dioate isomerase
   2-Hydroxyhepta-2-4-dienedioate <-> 2-Oxohept-3-ene-1,7-dioate  (cytosol)
   Genes: WP_067824339.1 or WP_067827757.1

7. 2-oxo-hept-3-ene-1,7-dioate hydratase, EC 4.2.1.-
   H2O + 2-Oxohept-3-ene-1,7-dioate -> 2,4-Dihydroxyhept-2-enedioate  (cytosol)
   Genes: WP_067820199.1

Genes: WP_067816101.1, WP_067830617.1, WP_067830619.1, WP_067824339.1, WP_067827757.1, WP_067820199.1